Porphyrin metabolism - Bradyrhizobium oligotrophicum
KEGG pathway aol00860
Organism: Bradyrhizobium oligotrophicum (Prokaryotes > Bacteria > Alphaproteobacteria > Bradyrhizobium)
Projected from a reference pathway through KEGG orthologs, so not all of it need apply to this organism.
Class: Metabolism > Metabolism of cofactors and vitamins

Porphyrins are a group of chemical compounds with the backbone ring structure consisting of four linked pyrrole units. Metal complexes of porphyrins, as well as those of corrinoids with the one-carbon shorter ring structure, play important biological roles. They include iron-containing heme, magnesium-containing chlorophyll, nickel-containing coenzyme F430 and cobalt-containing cobamide (such as vitamin B12 coenzyme) as shown in this map.

[Cobalamin biosynthesis, cobyrinate a,c-diamide => cobalamin (module M00122, complete in this genome)]
(1) Cob(II)yrinate a,c diamide => Adenosyl cobyrinate a,c diamide. 2 ATP + 2 Cob(II)yrinate a,c diamide + [Reduced NADPH---hemoprotein reductase] <=> 2 Triphosphate + 2 Adenosyl cobyrinate a,c diamide + [Oxidized NADPH---hemoprotein reductase] (R12184, EC 2.5.1.17). Catalysed by cob(I)alamin adenosyltransferase: S58_11190; cob(I)alamin adenosyltransferase: S58_27790.
(2) Adenosyl cobyrinate a,c diamide => Adenosyl cobyrinate hexaamide. Adenosyl cobyrinate a,c diamide + 4 L-Glutamine + 4 ATP + 4 H2O <=> Adenosyl cobyrinate hexaamide + 4 L-Glutamate + 4 Orthophosphate + 4 ADP (R05225, EC 6.3.5.10). Catalysed by adenosylcobyric acid synthase: S58_27780.
(3) Adenosyl cobyrinate hexaamide => Adenosyl cobinamide. ATP + Adenosyl cobyrinate hexaamide + (R)-1-Aminopropan-2-ol <=> ADP + Orthophosphate + Adenosyl cobinamide (R07302, EC 6.3.1.10). Catalysed by cobalamin biosynthesis protein CobC: S58_27760; adenosylcobinamide-phosphate synthase: cobD (S58_27770).
(4) Adenosyl cobinamide => Adenosyl cobinamide phosphate. Adenosyl cobinamide + ATP <=> Adenosyl cobinamide phosphate + ADP (R05221, EC 2.7.1.156). Catalysed by adenosylcobinamide kinase / adenosylcobinamide-phosphate guanylyltransferase: S58_27800. Alternatively: Adenosyl cobinamide + GTP <=> Adenosyl cobinamide phosphate + GDP (R06558, EC 2.7.1.156). Catalysed by adenosylcobinamide kinase / adenosylcobinamide-phosphate guanylyltransferase: S58_27800.
Alternative to steps 3-4: Adenosyl cobyrinate hexaamide => Adenosyl cobinamide phosphate. Adenosyl cobyrinate hexaamide + D-1-Aminopropan-2-ol O-phosphate + ATP <=> Adenosyl cobinamide phosphate + ADP + Orthophosphate (R06529, EC 6.3.1.10). Catalysed by cobalamin biosynthesis protein CobC: S58_27760; adenosylcobinamide-phosphate synthase: cobD.
(5) Adenosyl cobinamide phosphate => Adenosine-GDP-cobinamide. Adenosyl cobinamide phosphate + GTP <=> Adenosine-GDP-cobinamide + Diphosphate (R05222, EC 2.7.7.62). Catalysed by adenosylcobinamide kinase / adenosylcobinamide-phosphate guanylyltransferase: S58_27800.
(6) New starting compound: Dimethylbenzimidazole => N1-(5-Phospho-alpha-D-ribosyl)-5,6-dimethylbenzimidazole. Nicotinate D-ribonucleotide + Dimethylbenzimidazole <=> Nicotinate + N1-(5-Phospho-alpha-D-ribosyl)-5,6-dimethylbenzimidazole + H+ (R04148, EC 2.4.2.21). Catalysed by nicotinate-nucleotide--dimethylbenzimidazole phosphoribosyltransferase: S58_27730.
(7) N1-(5-Phospho-alpha-D-ribosyl)-5,6-dimethylbenzimidazole => alpha-Ribazole. N1-(5-Phospho-alpha-D-ribosyl)-5,6-dimethylbenzimidazole + H2O <=> alpha-Ribazole + Orthophosphate (R04594, EC 3.1.3.73). Catalysed by alpha-ribazole phosphatase: cobC (S58_27740), S58_45630.
(8) Adenosine-GDP-cobinamide + alpha-Ribazole => Cobamide coenzyme. Cobamide coenzyme + GMP <=> Adenosine-GDP-cobinamide + alpha-Ribazole (R05223, EC 2.7.8.26). Catalysed by adenosylcobinamide-GDP ribazoletransferase: S58_27750.

[Cobalamin biosynthesis, anaerobic, uroporphyrinogen III => sirohydrochlorin => cobyrinate a,c-diamide (module M00924, partly present)]
(1) Uroporphyrinogen III => Precorrin 2. 2 S-Adenosyl-L-methionine + Uroporphyrinogen III <=> 2 S-Adenosyl-L-homocysteine + Precorrin 2 (R03194, EC 2.1.1.107). Catalysed by uroporphyrin-III C-methyltransferase / precorrin-2 dehydrogenase / sirohydrochlorin ferrochelatase: S58_11720; uroporphyrin-III C-methyltransferase: S58_68200.
(2) Precorrin 2 => Sirohydrochlorin. Precorrin 2 + NAD+ <=> Sirohydrochlorin + NADH + H+ (R03947, EC 1.3.1.76). Catalysed by uroporphyrin-III C-methyltransferase / precorrin-2 dehydrogenase / sirohydrochlorin ferrochelatase: S58_11720.
(3) Sirohydrochlorin => Cobalt-sirohydrochlorin. Sirohydrochlorin + Cobalt ion <=> Cobalt-sirohydrochlorin + 2 H+ (R05807, EC 4.99.1.3). Catalysed by sirohydrochlorin cobaltochelatase: S58_68120.
(4) Cobalt-sirohydrochlorin => Cobalt-factor III. Cobalt-sirohydrochlorin + S-Adenosyl-L-methionine <=> Cobalt-factor III + S-Adenosyl-L-homocysteine (R05808, EC 2.1.1.151). Catalysed by precorrin-2/cobalt-factor-2 C20-methyltransferase: S58_27860.
(5) Cobalt-factor III => Cobalt-precorrin 4. S-Adenosyl-L-methionine + Cobalt-factor III + Reduced acceptor <=> S-Adenosyl-L-homocysteine + Cobalt-precorrin 4 + Acceptor (R11580, EC 2.1.1.272). Catalysed by precorrin-3B C17-methyltransferase / cobalt-factor III methyltransferase: S58_27870.
(6) Cobalt-precorrin 4 => Cobalt-precorrin 5A. Cobalt-precorrin 4 + S-Adenosyl-L-methionine <=> Cobalt-precorrin 5A + S-Adenosyl-L-homocysteine (R05810, EC 2.1.1.271). Catalysed by precorrin-4/cobalt-precorrin-4 C11-methyltransferase: S58_27910.
(7) Cobalt-precorrin 5A => Cobalt-precorrin 5B. Cobalt-precorrin 5A + H2O <=> Cobalt-precorrin 5B + Acetaldehyde (R07772, EC 3.7.1.12). Catalysed by cobalt-precorrin 5A hydrolase: cobE (S58_27900).
(8) Cobalt-precorrin 5B => Cobalt-precorrin 6. Cobalt-precorrin 5B + S-Adenosyl-L-methionine <=> Cobalt-precorrin 6 + S-Adenosyl-L-homocysteine (R07773, EC 2.1.1.195). Catalysed by cobalt-precorrin-5B (C1)-methyltransferase: S58_27920.
(9) Cobalt-precorrin 6 => Cobalt-dihydro-precorrin 6. Cobalt-precorrin 6 + NADH + H+ <=> Cobalt-dihydro-precorrin 6 + NAD+ (R05812, EC 1.3.1.106). Catalysed by precorrin-6A/cobalt-precorrin-6A reductase: S58_27880.
(10) Cobalt-dihydro-precorrin 6 => Cobalt-precorrin 7. Cobalt-dihydro-precorrin 6 + S-Adenosyl-L-methionine <=> Cobalt-precorrin 7 + S-Adenosyl-L-homocysteine + CO2 (R07774, EC 2.1.1.196). Catalysed by precorrin-6B C5,15-methyltransferase / cobalt-precorrin-6B C5,C15-methyltransferase: S58_27890.
(11) Cobalt-precorrin 7 => Cobalt-precorrin 8. Cobalt-precorrin 7 + S-Adenosyl-L-methionine <=> Cobalt-precorrin 8 + S-Adenosyl-L-homocysteine (R07775, EC 2.1.1.289). Catalysed by precorrin-6B C5,15-methyltransferase / cobalt-precorrin-6B C5,C15-methyltransferase: S58_27890.
(12) Cobalt-precorrin 8 <=> Cobyrinate (R05814, EC 5.4.99.60). Catalysed by precorrin-8X/cobalt-precorrin-8 methylmutase: S58_27850.
(13) Cobyrinate => Cob(II)yrinate a,c diamide. Cobyrinate + 2 L-Glutamine + 2 ATP + 2 H2O <=> Cob(II)yrinate a,c diamide + 2 L-Glutamate + 2 ADP + 2 Orthophosphate (R05815, EC 6.3.5.11). Catalysed by cobyrinic acid a,c-diamide synthase: S58_27930.

[Heme biosynthesis, plants and bacteria, glutamate => heme (module M00121, partly present)]
(1) L-Glutamate => L-Glutamyl-tRNA(Glu). tRNA(Glu) + L-Glutamate + ATP <=> L-Glutamyl-tRNA(Glu) + Diphosphate + AMP (R05578, EC 6.1.1.17). Catalysed by glutamyl-tRNA synthetase: S58_34680.
(2) L-Glutamyl-tRNA(Glu) => (S)-4-Amino-5-oxopentanoate. Reaction R04109. No gene is listed for this step.
(3) (S)-4-Amino-5-oxopentanoate => 5-Aminolevulinate. 5-Aminolevulinate <=> (S)-4-Amino-5-oxopentanoate (R02272, EC 5.4.3.8). Catalysed by glutamate-1-semialdehyde 2,1-aminomutase: S58_09210, S58_19200.
(4) 5-Aminolevulinate => Porphobilinogen. 2 5-Aminolevulinate <=> Porphobilinogen + 2 H2O (R00036, EC 4.2.1.24). Catalysed by porphobilinogen synthase: S58_33110.
(5) Porphobilinogen => Hydroxymethylbilane. 4 Porphobilinogen + H2O <=> Hydroxymethylbilane + 4 Ammonia (R00084, EC 2.5.1.61). Catalysed by hydroxymethylbilane synthase: S58_56830.
(6) Hydroxymethylbilane => Uroporphyrinogen III. Hydroxymethylbilane <=> Uroporphyrinogen III + H2O (R03165, EC 4.2.1.75). Catalysed by uroporphyrinogen-III synthase: S58_03040, S58_24390.
(7) Uroporphyrinogen III => Coproporphyrinogen III. Uroporphyrinogen III <=> Coproporphyrinogen III + 4 CO2 (R03197, EC 4.1.1.37). Catalysed by uroporphyrinogen decarboxylase: S58_56820.
(8) Coproporphyrinogen III => Protoporphyrinogen IX. Coproporphyrinogen III + Oxygen <=> Protoporphyrinogen IX + 2 CO2 + 2 H2O (R03220, EC 1.3.3.3). Catalysed by coproporphyrinogen III oxidase: S58_55760. Alternatively: Coproporphyrinogen III + 2 S-Adenosyl-L-methionine <=> Protoporphyrinogen IX + 2 CO2 + 2 L-Methionine + 2 5'-Deoxyadenosine (R06895, EC 1.3.98.3). Catalysed by oxygen-independent coproporphyrinogen III oxidase: S58_13410.
(9) Protoporphyrinogen IX => Protoporphyrin. Protoporphyrinogen IX + 3 Acceptor <=> Protoporphyrin + 3 Reduced acceptor (R12605, EC 1.3.99.-). Catalysed by protoporphyrinogen IX oxidase: S58_02100, S58_62300.
(10) Protoporphyrin => Heme. Protoporphyrin + Fe2+ <=> Heme + 2 H+ (R00310, EC 4.98.1.1). Catalysed by protoporphyrin/coproporphyrin ferrochelatase: S58_64210.

[Cobalamin biosynthesis, aerobic, uroporphyrinogen III => precorrin 2 => cobyrinate a,c-diamide (module M00925, partly present)]
(1) Uroporphyrinogen III => Precorrin 2. Reaction R03194 (S58_11720, S58_68200), as in step 1 of module M00924.
(2) Precorrin 2 => Precorrin 3A. S-Adenosyl-L-methionine + Precorrin 2 <=> S-Adenosyl-L-homocysteine + Precorrin 3A + H+ (R03948, EC 2.1.1.130). Catalysed by precorrin-2/cobalt-factor-2 C20-methyltransferase: S58_27860.
(3) Precorrin 3A => Precorrin 3B. Precorrin 3A + Oxygen + NADH + H+ <=> Precorrin 3B + NAD+ + H2O (R05217, EC 1.14.13.83). Catalysed by precorrin-3B synthase: cobG (S58_27840).
(4) Precorrin 3B => Precorrin 4. S-Adenosyl-L-methionine + Precorrin 3B <=> S-Adenosyl-L-homocysteine + Precorrin 4 (R05180, EC 2.1.1.131). Catalysed by precorrin-3B C17-methyltransferase / cobalt-factor III methyltransferase: S58_27870.
(5) Precorrin 4 => Precorrin 5. S-Adenosyl-L-methionine + Precorrin 4 <=> S-Adenosyl-L-homocysteine + Precorrin 5 (R05181, EC 2.1.1.133). Catalysed by precorrin-4/cobalt-precorrin-4 C11-methyltransferase: S58_27910.
(6) Precorrin 5 => Precorrin 6X. Reaction R05219. No gene is listed for this step.
(7) Precorrin 6X => Precorrin 6Y. Precorrin 6Y + NADP+ <=> Precorrin 6X + NADPH + H+ (R05150, EC 1.3.1.54). Catalysed by precorrin-6A/cobalt-precorrin-6A reductase: S58_27880.
(8) Precorrin 6Y => Precorrin 8X. 2 S-Adenosyl-L-methionine + Precorrin 6Y <=> 2 S-Adenosyl-L-homocysteine + Precorrin 8X + CO2 (R05149, EC 2.1.1.132). Catalysed by precorrin-6B C5,15-methyltransferase / cobalt-precorrin-6B C5,C15-methyltransferase: S58_27890.
(9) Precorrin 8X <=> Hydrogenobyrinate (R05177, EC 5.4.99.61). Catalysed by precorrin-8X/cobalt-precorrin-8 methylmutase: S58_27850.
(10) Hydrogenobyrinate => Hydrogenobyrinate a,c diamide. Hydrogenobyrinate + 2 L-Glutamine + 2 ATP + 2 H2O <=> Hydrogenobyrinate a,c diamide + 2 Orthophosphate + 2 L-Glutamate + 2 ADP (R05224, EC 6.3.5.9). Catalysed by cobyrinic acid a,c-diamide synthase: S58_27930.
(11) Hydrogenobyrinate a,c diamide => Cob(II)yrinate a,c diamide. Hydrogenobyrinate a,c diamide + Cobalt ion + ATP + H2O <=> Cob(II)yrinate a,c diamide + Orthophosphate + ADP + H+ (R05227, EC 6.6.1.2). Catalysed by cobaltochelatase CobN: cobN (S58_27830); cobaltochelatase CobS: S58_70220; cobaltochelatase CobT: S58_70210.

[Further reactions]
Coproporphyrin III => Fe-coproporphyrin III. Fe-coproporphyrin III + 2 H+ <=> Coproporphyrin III + Fe2+ (R11329, EC 4.99.1.9). Catalysed by protoporphyrin/coproporphyrin ferrochelatase: S58_64210.
Glycine => 5-Aminolevulinate. Succinyl-CoA + Glycine <=> 5-Aminolevulinate + CoA + CO2 (R00830, EC 2.3.1.37). Catalysed by 5-aminolevulinate synthase: S58_07840, S58_30930, S58_37560, S58_58870, S58_60380.
Sirohydrochlorin => Siroheme. Siroheme + 2 H+ <=> Fe2+ + Sirohydrochlorin (R02864, EC 4.99.1.4). Catalysed by uroporphyrin-III C-methyltransferase / precorrin-2 dehydrogenase / sirohydrochlorin ferrochelatase: S58_11720.
Siroheme => 12,18-Didecarboxysiroheme. Siroheme <=> 12,18-Didecarboxysiroheme + 2 CO2 (R12000, EC 4.1.1.111). Catalysed by siroheme decarboxylase: S58_68150, S58_68160, S58_68170.
Cob(I)yrinate a,c diamide => Adenosyl cobyrinate a,c diamide. Cob(I)yrinate a,c diamide + ATP <=> Adenosyl cobyrinate a,c diamide + Triphosphate (R05220, EC 2.5.1.17). Catalysed by cob(I)alamin adenosyltransferase: S58_11190; cob(I)alamin adenosyltransferase: S58_27790.
Uroporphyrinogen I => Coproporphyrinogen I. Uroporphyrinogen I <=> Coproporphyrinogen I + 4 CO2 (R04972, EC 4.1.1.37). Catalysed by uroporphyrinogen decarboxylase: S58_56820.
Protoporphyrin => Magnesium protoporphyrin. ATP + Protoporphyrin + Magnesium cation + H2O <=> ADP + Orthophosphate + Magnesium protoporphyrin + 2 H+ (R03877, EC 6.6.1.1). Catalysed by magnesium chelatase subunit H: S58_58970; magnesium chelatase subunit D: S58_59290; magnesium chelatase subunit I: S58_59300.
Magnesium protoporphyrin => Magnesium protoporphyrin monomethyl ester. S-Adenosyl-L-methionine + Magnesium protoporphyrin <=> S-Adenosyl-L-homocysteine + Magnesium protoporphyrin monomethyl ester (R04237, EC 2.1.1.11). Catalysed by magnesium-protoporphyrin O-methyltransferase: S58_58950.
Magnesium protoporphyrin monomethyl ester => 13(1)-Hydroxy-magnesium-protoporphyrin IX 13-monomethyl ester. Magnesium protoporphyrin monomethyl ester + NADPH + H+ + Oxygen <=> 13(1)-Hydroxy-magnesium-protoporphyrin IX 13-monomethyl ester + NADP+ + H2O (R06265, EC 1.14.13.81). Catalysed by magnesium-protoporphyrin IX monomethyl ester (oxidative) cyclase: S58_58890.
13(1)-Hydroxy-magnesium-protoporphyrin IX 13-monomethyl ester => 13(1)-Oxo-magnesium-protoporphyrin IX 13-monomethyl ester. 13(1)-Hydroxy-magnesium-protoporphyrin IX 13-monomethyl ester + NADPH + H+ + Oxygen <=> 13(1)-Oxo-magnesium-protoporphyrin IX 13-monomethyl ester + NADP+ + 2 H2O (R06266, EC 1.14.13.81). Catalysed by magnesium-protoporphyrin IX monomethyl ester (oxidative) cyclase: S58_58890.
13(1)-Oxo-magnesium-protoporphyrin IX 13-monomethyl ester => Divinylprotochlorophyllide. 13(1)-Oxo-magnesium-protoporphyrin IX 13-monomethyl ester + NADPH + H+ + Oxygen <=> Divinylprotochlorophyllide + NADP+ + 2 H2O (R06267, EC 1.14.13.81). Catalysed by magnesium-protoporphyrin IX monomethyl ester (oxidative) cyclase: S58_58890.
Divinylprotochlorophyllide => Protochlorophyllide. Divinylprotochlorophyllide + 2 H+ <=> Protochlorophyllide (R06271). Catalysed by divinyl protochlorophyllide a 8-vinyl-reductase: S58_58850.
Chlorophyllide => Chlorophyll a. Chlorophyllide + Phytyl diphosphate <=> Chlorophyll a + Diphosphate (R06284, EC 2.5.1.62). Catalysed by chlorophyll/bacteriochlorophyll a synthase: S58_59030.
Chlorophyllide => 3-Vinylbacteriochlorophyllide a. Chlorophyllide + 2 Reduced ferredoxin + ATP + H2O + 2 H+ <=> 3-Vinylbacteriochlorophyllide a + 2 Oxidized ferredoxin + ADP + Orthophosphate (R09053, EC 1.3.7.15). Catalysed by 3,8-divinyl chlorophyllide a/chlorophyllide a reductase subunit X: S58_59180; 3,8-divinyl chlorophyllide a/chlorophyllide a reductase subunit Y: S58_59170; 3,8-divinyl chlorophyllide a/chlorophyllide a reductase subunit Z: S58_59160.
3-Vinylbacteriochlorophyllide a => 3-Hydroxyethylbacteriochlorophyllide a. 3-Vinylbacteriochlorophyllide a + H2O <=> 3-Hydroxyethylbacteriochlorophyllide a (R09054, EC 4.2.1.165). Catalysed by 3-vinyl bacteriochlorophyllide hydratase: S58_59000.
3-Hydroxyethylbacteriochlorophyllide a => Bacteriochlorophyllide a. 3-Hydroxyethylbacteriochlorophyllide a + NAD+ <=> Bacteriochlorophyllide a + NADH + H+ (R09055, EC 1.1.1.396). Catalysed by bacteriochlorophyllide a dehydrogenase: S58_59190.
Bacteriochlorophyllide b => Geranylgeranyl bacteriochlorophyllide b. Bacteriochlorophyllide b + Geranylgeranyl diphosphate <=> Geranylgeranyl bacteriochlorophyllide b + Diphosphate (R11517, EC 2.5.1.133). Catalysed by chlorophyll/bacteriochlorophyll a synthase: S58_59030.
Geranylgeranyl bacteriochlorophyllide b => Bacteriochlorophyll b. Geranylgeranyl bacteriochlorophyllide b + 3 NADPH + 3 H+ <=> Bacteriochlorophyll b + 3 NADP+ (R11518, EC 1.3.1.111). Catalysed by geranylgeranyl diphosphate/geranylgeranyl-bacteriochlorophyllide a reductase: S58_59050.
Bacteriochlorophyllide a => Geranylgeranyl bacteriochlorophyllide a. Geranylgeranyl diphosphate + Bacteriochlorophyllide a <=> Geranylgeranyl bacteriochlorophyllide a + Diphosphate (R11514, EC 2.5.1.133). Catalysed by chlorophyll/bacteriochlorophyll a synthase: S58_59030.
Geranylgeranyl bacteriochlorophyllide a => Bacteriochlorophyll a. Bacteriochlorophyll a + 3 NADP+ <=> Geranylgeranyl bacteriochlorophyllide a + 3 NADPH + 3 H+ (R11226, EC 1.3.1.111). Catalysed by geranylgeranyl diphosphate/geranylgeranyl-bacteriochlorophyllide a reductase: S58_59050.
Chlorophyllide => 3-Hydroxyethylchlorophyllide a. Chlorophyllide + H2O <=> 3-Hydroxyethylchlorophyllide a (R09059, EC 4.2.1.165). Catalysed by 3-vinyl bacteriochlorophyllide hydratase: S58_59000.
3-Hydroxyethylchlorophyllide a => 3-Hydroxyethylbacteriochlorophyllide a. 3-Hydroxyethylchlorophyllide a + 2 Reduced ferredoxin + ATP + H2O + 2 H+ <=> 3-Hydroxyethylbacteriochlorophyllide a + 2 Oxidized ferredoxin + ADP + Orthophosphate (R09060, EC 1.3.7.15). Catalysed by 3,8-divinyl chlorophyllide a/chlorophyllide a reductase subunit X: S58_59180; 3,8-divinyl chlorophyllide a/chlorophyllide a reductase subunit Y: S58_59170; 3,8-divinyl chlorophyllide a/chlorophyllide a reductase subunit Z: S58_59160.
Chlorophyllide b => Chlorophyll b. Chlorophyllide b + Phytyl diphosphate <=> Chlorophyll b + Diphosphate (R09067, EC 2.5.1.62). Catalysed by chlorophyll/bacteriochlorophyll a synthase: S58_59030.
Protochlorophyllide => Chlorophyllide. Chlorophyllide + Oxidized ferredoxin + 2 ADP + 2 Orthophosphate <=> Protochlorophyllide + Reduced ferredoxin + 2 ATP + 2 H2O (R06282, EC 1.3.7.7). Catalysed by light-independent protochlorophyllide reductase subunit L: S58_58960; light-independent protochlorophyllide reductase subunit N: S58_58990; light-independent protochlorophyllide reductase subunit B: S58_58980.
Divinyl chlorophyllide a => Chlorophyllide. Divinyl chlorophyllide a + NADPH + H+ <=> Chlorophyllide + NADP+ (R06272, EC 1.3.1.75). Catalysed by divinyl chlorophyllide a 8-vinyl-reductase: S58_51160.
Divinylprotochlorophyllide => Protochlorophyllide. Divinylprotochlorophyllide + NADPH + H+ <=> Protochlorophyllide + NADP+ (R06896, EC 1.3.1.75). Catalysed by divinyl chlorophyllide a 8-vinyl-reductase: S58_51160.
13(1)-Oxo-magnesium-protoporphyrin IX 13-monomethyl ester => Divinylprotochlorophyllide. 13(1)-Oxo-magnesium-protoporphyrin IX 13-monomethyl ester + S-Adenosyl-L-methionine <=> Divinylprotochlorophyllide + 5'-Deoxyadenosine + L-Methionine (R06270, EC 1.21.98.3). Catalysed by anaerobic magnesium-protoporphyrin IX monomethyl ester cyclase: S58_58860.
13(1)-Hydroxy-magnesium-protoporphyrin IX 13-monomethyl ester => 13(1)-Oxo-magnesium-protoporphyrin IX 13-monomethyl ester. 13(1)-Hydroxy-magnesium-protoporphyrin IX 13-monomethyl ester + S-Adenosyl-L-methionine <=> 13(1)-Oxo-magnesium-protoporphyrin IX 13-monomethyl ester + 5'-Deoxyadenosine + L-Methionine (R06269, EC 1.21.98.3). Catalysed by anaerobic magnesium-protoporphyrin IX monomethyl ester cyclase: S58_58860.
Magnesium protoporphyrin monomethyl ester => 13(1)-Hydroxy-magnesium-protoporphyrin IX 13-monomethyl ester. Magnesium protoporphyrin monomethyl ester + S-Adenosyl-L-methionine + H2O <=> 13(1)-Hydroxy-magnesium-protoporphyrin IX 13-monomethyl ester + 5'-Deoxyadenosine + L-Methionine (R06268, EC 1.21.98.3). Catalysed by anaerobic magnesium-protoporphyrin IX monomethyl ester cyclase: S58_58860.
Fe2+ => Fe3+. Oxygen + 4 Fe2+ + 4 H+ <=> 4 Fe3+ + 2 H2O (R00078, EC 1.16.3.1). Catalysed by bacterioferritin: S58_18820.
Heme => Heme O. Heme + H2O + trans,trans-Farnesyl diphosphate <=> Heme O + Diphosphate (R07411, EC 2.5.1.141). Catalysed by heme o synthase: S58_07470.
Heme O => Heme A. Heme O + H2O + 2 Acceptor <=> Heme A + 2 Reduced acceptor (R07412, EC 1.17.99.9). Catalysed by heme a synthase: S58_33630.
Heme => Biliverdin + Fe2+. Heme + 6 Reduced ferredoxin + 3 Oxygen + 6 H+ <=> Biliverdin + Fe2+ + CO + 6 Oxidized ferredoxin + 3 H2O (R11579, EC 1.14.15.20). Catalysed by heme oxygenase (biliverdin-producing, ferredoxin): S58_59100.
Heme => Biliverdin-IX-delta + Fe2+. Heme + 3 Reduced acceptor + 3 Oxygen <=> Biliverdin-IX-delta + CO + Fe2+ + 3 Acceptor + 3 H2O (R11816, EC 1.14.99.58). Catalysed by heme oxygenase (biliverdin-IX-beta and delta-forming): S58_68770.
Heme => Biliverdin-IX-beta + Fe2+. Heme + 3 Reduced acceptor + 3 Oxygen <=> Biliverdin-IX-beta + CO + Fe2+ + 3 Acceptor + 3 H2O (R11817, EC 1.14.99.58). Catalysed by heme oxygenase (biliverdin-IX-beta and delta-forming): S58_68770.
Dihydro-heme d1 => Heme d1. Dihydro-heme d1 + Acceptor <=> Heme d1 + Reduced acceptor (R12698). Catalysed by dihydro-heme d1 dehydrogenase: S58_68130.
Cob(I)alamin => Cobamide coenzyme. ATP + Cob(I)alamin <=> Triphosphate + Cobamide coenzyme (R01492, EC 2.5.1.17). Catalysed by cob(I)alamin adenosyltransferase: S58_11190; cob(I)alamin adenosyltransferase: S58_27790.
Cobinamide => Adenosyl cobinamide. ATP + Cobinamide <=> Triphosphate + Adenosyl cobinamide (R07268, EC 2.5.1.17). Catalysed by cob(I)alamin adenosyltransferase: S58_11190; cob(I)alamin adenosyltransferase: S58_27790.

[Compounds on the reference map, across all species]
L-Glutamate; Heme; Glycine; L-Threonine; Cobamide coenzyme; 5-Aminolevulinate; Bilirubin; Biliverdin; Cytochrome c; Cob(II)alamin; Siroheme; Cob(I)alamin; Porphobilinogen; Aquacob(III)alamin; Hydroxymethylbilane; Uroporphyrinogen III; Protoporphyrinogen IX; Hemoglobin; Chlorophyllide; Protoporphyrin; Precorrin 2; Uroporphyrin III; 4,5-Dioxopentanoate; Cyanocobalamin; Protochlorophyllide; L-Glutamyl-tRNA(Glu); Transferrin[Fe(II)]2; Dimethylbenzimidazole; Transferrin[Fe(III)]2; (R)-1-Aminopropan-2-ol; Coproporphyrinogen III; Aminoimidazole ribotide; Magnesium protoporphyrin; (S)-4-Amino-5-oxopentanoate; D-1-Aminopropan-2-ol O-phosphate; Magnesium protoporphyrin monomethyl ester; N1-(5-Phospho-alpha-D-ribosyl)-5,6-dimethylbenzimidazole; Chlorophyll a; Chlorophyll b; Uroporphyrinogen I; Uroporphyrin I; Coproporphyrinogen I; Coproporphyrin I; Coproporphyrin III; Precorrin 3A; Cobyrinate; Cobinamide; alpha-Ribazole; Coenzyme F430; Sirohydrochlorin; Apoferritin; Apotransferrin; Oxyhemoglobin; Myoglobin; Cytochrome a; Catalase; Peroxidase; (3Z)-Phycocyanobilin; Bilirubin beta-diglucuronide; L-Urobilinogen; I-Urobilinogen; D-Urobilinogen; L-Urobilin; Urobilin; D-Urobilin; Pheophytin a; Bacteriopheophytin; (3Z)-Phycoerythrobilin; (3Z)-Phytochromobilin; Precorrin 6Y; Precorrin 6X; Hydrogenobyrinate; Precorrin 3B; Precorrin 4; Precorrin 8X; Precorrin 5; Hydrogenobyrinate a,c diamide; Cob(II)yrinate a,c diamide; Cob(I)yrinate a,c diamide; Adenosyl cobyrinate a,c diamide; Adenosyl cobyrinate hexaamide; Adenosyl cobinamide; Adenosyl cobinamide phosphate; Adenosine-GDP-cobinamide; Bacteriochlorophyll a; Bacteriochlorophyll b; Cobalt-sirohydrochlorin; Cobalt-precorrin 4; Cobalt-precorrin 6; Cobalt-dihydro-precorrin 6; Cobalt-precorrin 8; 15,16-Dihydrobiliverdin; 13(1)-Hydroxy-magnesium-protoporphyrin IX 13-monomethyl ester; 13(1)-Oxo-magnesium-protoporphyrin IX 13-monomethyl ester; Divinylprotochlorophyllide; Divinyl chlorophyllide a; Divinylchlorophyll a; Zn-Bacteriochlorophyll a; L-Threonine O-3-phosphate; Fe2+; Fe3+; Heme A; Heme O; Cobalt-precorrin 5A; Cobalt-precorrin 5B; Cobalt-precorrin 7; 7(1)-Hydroxychlorophyllide a; Chlorophyllide b; Cobalt-factor III; Pheophorbide a; Red chlorophyll catabolite; Pyropheophorbide a; Primary fluorescent chlorophyll catabolite; 7(1)-Hydroxychlorophyll a; 3-Vinylbacteriochlorophyllide a; 3-Hydroxyethylbacteriochlorophyllide a; 3-Hydroxyethylchlorophyllide a; Bacteriochlorophyllide a; Bacteriochlorophyllide b; 8-Ethyl-12-methyl-3-vinylbacteriochlorophyllide d; Bacteriochlorophyllide d; Bacteriochlorophyllide c; Bacteriochlorophyll d; Bacteriochlorophyll c; Ferritin; 5-Oxo-delta-bilirubin; Geranylgeranyl bacteriochlorophyllide a; Fe-coproporphyrin III; 8,12-Diethyl-3-vinylbacteriochlorophyllide d; 12-Ethyl-8-propyl-3-vinylbacteriochlorophyllide d; 12-Ethyl-8-isobutyl-3-vinylbacteriochlorophyllide d; 8-Ethyl-12-methylbacteriochlorophyllide d; 8,12-Diethylbacteriochlorophyllide d; 12-Ethyl-8-propylbacteriochlorophyllide d; 12-Ethyl-8-isobutylbacteriochlorophyllide d; Geranylgeranyl bacteriochlorophyllide b; Nickel-sirohydrochlorin; Nickel-sirohydrochlorin a,c-diamide; 15,17(3)-Seco-F430-17(3)-acid; Bacteriochlorophyllide e; Biliverdin-IX-delta; Biliverdin-IX-beta; 5-Hydroxybenzimidazole; 12,18-Didecarboxysiroheme; Dihydro-heme d1; Heme d1; 5-Methoxybenzimidazole; 5-Methoxy-6-methylbenzimidazole

[Modules complete in this genome]
Cobalamin biosynthesis, cobyrinate a,c-diamide => cobalamin (M00122)

[Related pathways]
Purine metabolism; Alanine, aspartate and glutamate metabolism; Glycine, serine and threonine metabolism; Riboflavin metabolism
